A KEGG organism pathway
Organism: Polycladomyces abyssicola (Prokaryotes > Bacteria > Bacilli > Polycladomyces)
Projected from a reference pathway through KEGG orthologs, so not all of it need apply to this organism.

Reaction sequence 1 (genes listed for only part of it):
1. L-Histidine => Urocanate. L-Histidine <=> Urocanate + Ammonia (R01168, EC 4.3.1.3). Catalysed by histidine ammonia-lyase: hutH (JIR001_12940).
2. Urocanate => 4-Imidazolone-5-propanoate. 4-Imidazolone-5-propanoate <=> Urocanate + H2O (R02914, EC 4.2.1.49). Catalysed by urocanate hydratase: hutU (JIR001_04740).
3. 4-Imidazolone-5-propanoate => N-Formimino-L-glutamate. 4-Imidazolone-5-propanoate + H2O <=> N-Formimino-L-glutamate (R02288, EC 3.5.2.7). Catalysed by imidazolonepropionase: hutI (JIR001_04750).
4. N-Formimino-L-glutamate => N-Formyl-L-glutamate. Reaction R02286. No gene is listed for this step.
5. N-Formyl-L-glutamate => L-Glutamate. Reaction R00525. No gene is listed for this step.
Alternative to steps 4-5: N-Formimino-L-glutamate => L-Glutamate. N-Formimino-L-glutamate + H2O <=> L-Glutamate + Formamide (R02285, EC 3.5.3.8). Catalysed by formiminoglutamase: hutG (JIR001_04770).

Reaction sequence 2 (genes listed for only part of it):
1. 5-Phospho-alpha-D-ribose 1-diphosphate <=> 1-(5-Phospho-D-ribosyl)-ATP. 1-(5-Phospho-D-ribosyl)-ATP + Diphosphate <=> ATP + 5-Phospho-alpha-D-ribose 1-diphosphate (R01071, EC 2.4.2.17). Catalysed by ATP phosphoribosyltransferase: hisG (JIR001_29150); ATP phosphoribosyltransferase regulatory subunit: hisZ (JIR001_29160).
2. 1-(5-Phospho-D-ribosyl)-ATP => Phosphoribosyl-AMP. 1-(5-Phospho-D-ribosyl)-ATP + H2O <=> Phosphoribosyl-AMP + Diphosphate (R04035, EC 3.6.1.31). Catalysed by phosphoribosyl-AMP cyclohydrolase / phosphoribosyl-ATP pyrophosphohydrolase: hisI (JIR001_29090).
3. Phosphoribosyl-AMP => 5-(5-Phospho-D-ribosylaminoformimino)-1-(5-phosphoribosyl)-imidazole-4-carboxamide. Phosphoribosyl-AMP + H2O <=> 5-(5-Phospho-D-ribosylaminoformimino)-1-(5-phosphoribosyl)-imidazole-4-carboxamide (R04037, EC 3.5.4.19). Catalysed by phosphoribosyl-AMP cyclohydrolase / phosphoribosyl-ATP pyrophosphohydrolase: hisI.
4. 5-(5-Phospho-D-ribosylaminoformimino)-1-(5-phosphoribosyl)-imidazole-4-carboxamide <=> N-(5'-Phospho-D-1'-ribulosylformimino)-5-amino-1-(5''-phospho-D-ribosyl)-4-imidazolecarboxamide (R04640, EC 5.3.1.16). Catalysed by phosphoribosylformimino-5-aminoimidazole carboxamide ribotide isomerase: hisA (JIR001_29110).
5. N-(5'-Phospho-D-1'-ribulosylformimino)-5-amino-1-(5''-phospho-D-ribosyl)-4-imidazolecarboxamide => D-erythro-1-(Imidazol-4-yl)glycerol 3-phosphate. N-(5'-Phospho-D-1'-ribulosylformimino)-5-amino-1-(5''-phospho-D-ribosyl)-4-imidazolecarboxamide + L-Glutamine <=> D-erythro-1-(Imidazol-4-yl)glycerol 3-phosphate + 1-(5'-Phosphoribosyl)-5-amino-4-imidazolecarboxamide + L-Glutamate (R04558, EC 4.3.2.10). Catalysed by imidazole glycerol-phosphate synthase subunit HisF: hisF (JIR001_29100); imidazole glycerol-phosphate synthase subunit HisH: hisH (JIR001_29120).
6. D-erythro-1-(Imidazol-4-yl)glycerol 3-phosphate => 3-(Imidazol-4-yl)-2-oxopropyl phosphate. D-erythro-1-(Imidazol-4-yl)glycerol 3-phosphate <=> 3-(Imidazol-4-yl)-2-oxopropyl phosphate + H2O (R03457, EC 4.2.1.19). Catalysed by imidazoleglycerol-phosphate dehydratase: hisB (JIR001_29130).
7. 3-(Imidazol-4-yl)-2-oxopropyl phosphate <=> L-Histidinol phosphate. L-Histidinol phosphate + 2-Oxoglutarate <=> 3-(Imidazol-4-yl)-2-oxopropyl phosphate + L-Glutamate (R03243, EC 2.6.1.9). Catalysed by histidinol-phosphate aminotransferase: hisC (JIR001_15830), JIR001_05050.
8. L-Histidinol phosphate => L-Histidinol. Reaction R03013. No gene is listed for this step.
9. L-Histidinol => L-Histidinal. L-Histidinol + NAD+ <=> L-Histidinal + NADH + H+ (R03012, EC 1.1.1.23). Catalysed by histidinol dehydrogenase: hisD (JIR001_29140).
10. L-Histidinal => L-Histidine. L-Histidinal + H2O + NAD+ <=> L-Histidine + NADH + H+ (R01163, EC 1.1.1.23). Catalysed by histidinol dehydrogenase: hisD.

Further reactions:
N-Methylhistamine => Methylimidazole acetaldehyde. N-Methylhistamine + H2O + Oxygen <=> Methylimidazole acetaldehyde + Ammonia + Hydrogen peroxide (R04674, EC 1.4.3.4). Catalysed by monoamine oxidase: yobN (JIR001_16410), JIR001_29820.

Name of this pathway: Histidine metabolism - Polycladomyces abyssicola
KEGG pathway pabs00340
Class: Metabolism > Amino acid metabolism

Modules complete in this genome:
Histidine degradation, histidine => N-formiminoglutamate => glutamate (M00045)
